# Aeromonas dhakensis isolate SMC10U

Carbohydrate-active enzymes of this genome, by CAZy family (locus or protein name [GenBank protein]).
Taxonomy ID: 196024
Lineage: cellular organisms; Bacteria; Pseudomonadati; Pseudomonadota; Gammaproteobacteria; Aeromonadales; Aeromonadaceae; Aeromonas
Glycoside Hydrolases (GH) in 44 proteins; GlycosylTransferases (GT) in 45 proteins; Carbohydrate Esterases (CE) in 4 proteins; Auxiliary Activitys (AA) in 1 proteins; Carbohydrate-Binding Modules (CBM) in 19 proteins

GH1 (1): COCAGNCG_02380 (BglC) [CAJ1838290.1]
GH2 (2): COCAGNCG_00267 (LacZ) [CAJ1763731.1]; COCAGNCG_04224 (EbgA) [CAJ1909587.1]
GH3 (1): COCAGNCG_02689 (BglB) [CAJ1850387.1]
GH4 (1): COCAGNCG_04304 (AglB) [CAJ1912431.1]
GH9 (1): COCAGNCG_03121 [CAJ1866862.1]
GH13 (5): COCAGNCG_03225 (Trec_2) [CAJ1870603.1]; COCAGNCG_03933 (NplT) [CAJ1898981.1]; COCAGNCG_00545 (Trec_1) [CAJ1771369.1]; COCAGNCG_01290 (TaM) [CAJ1797527.1]; COCAGNCG_01199 (MalS) [CAJ1794012.1]
GH16 (1): COCAGNCG_03267 (Glpq_2) (fragment) [CAJ1872228.1]
GH18+CBM5+CBM5 (1): COCAGNCG_00984 [CAJ1786266.1]
GH19+CBM5 (1): COCAGNCG_02116 [CAJ1828566.1]
GH20 (2): COCAGNCG_01541 (ChB) [CAJ1806766.1]; COCAGNCG_03123 (ExoI) [CAJ1866949.1]
GH23 (7): COCAGNCG_00581 (MltC) [CAJ1772427.1]; COCAGNCG_01573 (SlT) [CAJ1807961.1]; COCAGNCG_01289 (Mltf_2) [CAJ1797487.1]; COCAGNCG_04069 (Mltf_5) [CAJ1904163.1]; COCAGNCG_01792 (Mltf_3) [CAJ1816460.1]; COCAGNCG_00964 (Mltf_1) [CAJ1785602.1]; COCAGNCG_02030 (Mltf_4) [CAJ1825502.1]
GH23+CBM50+CBM50+CBM50 (1): COCAGNCG_01579 (MltD) [CAJ1808187.1]
GH32 (1): COCAGNCG_02987 (ScrB) [CAJ1861728.1]
GH36 (1): COCAGNCG_01949 [CAJ1822295.1]
GH63 (1): COCAGNCG_03139 (YgjK) [CAJ1867584.1]
GH73 (1): COCAGNCG_02839 (FlgJ) [CAJ1856055.1]
GH77 (1): COCAGNCG_00753 (MalQ) [CAJ1778009.1]
GH84 (1): COCAGNCG_01484 [CAJ1804589.1]
GH102 (1): COCAGNCG_02136 (MltA) [CAJ1829337.1]
GH103 (3): COCAGNCG_03318 (Mltb_2) [CAJ1874230.1]; COCAGNCG_02337 [CAJ1836862.1]; COCAGNCG_01555 (Mltb_1) [CAJ1807318.1]
GH104 (1): COCAGNCG_01881 [CAJ1819795.1]
GHnc (2): COCAGNCG_03715 [CAJ1890466.1]; COCAGNCG_03809 [CAJ1894151.1]
GT1 (2): COCAGNCG_03339 (RebG) [CAJ1875122.1]; COCAGNCG_00894 [CAJ1783061.1]
GT2 (11): COCAGNCG_00195 [CAJ1761920.1]; COCAGNCG_02909 [CAJ1858770.1]; COCAGNCG_02899 (WbbL) [CAJ1858444.1]; COCAGNCG_04256 [CAJ1910709.1]; COCAGNCG_03449 [CAJ1879624.1]; COCAGNCG_02889 [CAJ1858045.1]; COCAGNCG_00199 [CAJ1762033.1]; COCAGNCG_02891 [CAJ1858135.1]; COCAGNCG_00998 (ArnC) [CAJ1786798.1]; COCAGNCG_02887 (WfgD) [CAJ1857956.1]; COCAGNCG_01202 [CAJ1794096.1]
GT2+GT4 (2): COCAGNCG_02906 [CAJ1858678.1]; COCAGNCG_02905 [CAJ1858674.1]
GT4 (3): COCAGNCG_02383 (MshA) [CAJ1838417.1]; COCAGNCG_02382 [CAJ1838374.1]; COCAGNCG_02387 [CAJ1838581.1]
GT4+CE4 (1): COCAGNCG_00120 [CAJ1759856.1]
GT5 (1): COCAGNCG_00566 (GlgA) [CAJ1771917.1]
GT8 (1): COCAGNCG_00196 [CAJ1761951.1]
GT9 (4): COCAGNCG_00124 [CAJ1759995.1]; COCAGNCG_04255 (RfaF) [CAJ1910670.1]; COCAGNCG_04257 [CAJ1910747.1]; COCAGNCG_00081 [CAJ1759204.1]
GT19 (1): COCAGNCG_01174 (LpxB) [CAJ1793013.1]
GT25 (1): COCAGNCG_00122 (fragment) [CAJ1759925.1]
GT28 (1): COCAGNCG_00483 (MurG) [CAJ1769394.1]
GT30 (1): COCAGNCG_04254 (WaaA) [CAJ1910663.1]
GT35 (1): COCAGNCG_02050 (MalP) [CAJ1826115.1]
GT51 (4): COCAGNCG_00838 (MrcB) [CAJ1781067.1]; COCAGNCG_01721 (PbpC) [CAJ1813758.1]; COCAGNCG_03256 (MrcA) [CAJ1871781.1]; COCAGNCG_02343 (MtgA) [CAJ1837107.1]
GT83 (1): COCAGNCG_00995 (Arnt_1) [CAJ1786683.1]
GT104 (1): COCAGNCG_03288 [CAJ1873092.1]
GT119 (2): COCAGNCG_03317 (MrdB) [CAJ1874189.1]; COCAGNCG_00482 (FtsW) [CAJ1769362.1]
GT121 (2): COCAGNCG_00121 [CAJ1759886.1]; COCAGNCG_02384 [CAJ1838457.1]
GTnc (3): COCAGNCG_00197 [CAJ1761980.1]; COCAGNCG_01200 [CAJ1794053.1]; COCAGNCG_00187 [CAJ1761674.1]
CE9 (2): COCAGNCG_01538 (NagA) [CAJ1806659.1]; COCAGNCG_03595 (AgaA) [CAJ1884781.1]
CE11 (1): COCAGNCG_00488 (LpxC) [CAJ1769540.1]
AA10+CBM73 (1): COCAGNCG_03814 (GbpA) [CAJ1894320.1]
CBM5+GH19+CBM73 (1): COCAGNCG_00986 [CAJ1786309.1]
CBM13 (1): COCAGNCG_00069 [CAJ1759086.1]
CBM34+GH13 (1): COCAGNCG_00217 (MalZ) [CAJ1762570.1]
CBM41+CBM48+GH13 (1): COCAGNCG_03794 (Glgx_3) [CAJ1893578.1]
CBM48+GH13 (3): COCAGNCG_02083 (Glgx_2) [CAJ1827334.1]; COCAGNCG_00755 (Glgx_1) [CAJ1778088.1]; COCAGNCG_00754 (GlgB) [CAJ1778047.1]
CBM50 (2): COCAGNCG_04171 [CAJ1907769.1]; COCAGNCG_00929 [CAJ1784352.1]
CBM50+CBM50 (1): COCAGNCG_03572 (NlpD) [CAJ1883799.1]
CBM73+GH18+CBM5 (1): COCAGNCG_03490 [CAJ1881159.1]
CBMnc (1): COCAGNCG_03751 [CAJ1891958.1]